Pyruvate fermentation to lactate in Actinomyces howellii

Class: Fermentation. Proteins placed by automatic annotation (unreviewed entries).

Sub-pathway: (S)-lactate from pyruvate
Step 1 of 1: L-lactate dehydrogenase (EC 1.1.1.27). Genes: ldh2 (NCTC11636_00086, A0A448HDH9)
  (S)-lactate + NAD(+) = pyruvate + NADH + H(+) [RHEA:23444]
